EMBL GEMs Psychroflexus torquis ATCC 700755: Membrane Lipid Metabolism
Organism: Psychroflexus torquis ATCC 700755
50 reactions and 24 genes.
The model file names no subsystems; reactions are grouped by the subsystem or pathway that their identifiers have in BiGG, VMH, KEGG or MetaCyc, so a group may be only a fragment of its pathway.

- Butanoyl-CoA + Flavin adenine dinucleotide oxidized <-> Crotonoyl-CoA + Flavin adenine dinucleotide reduced in the cytosol. Acyl-CoA dehydrogenase (butanoyl-CoA) (EC 1.3.99.3), encoded by WP_015023807.1 or WP_015025889.1.
- (S)-3-Hydroxybutanoyl-CoA <-> Crotonoyl-CoA + H2O in the cytosol. 3-hydroxyacyl-CoA dehydratase (3-hydroxybutanoyl-CoA) (EC 4.2.1.55), encoded by WP_015024477.1 or WP_015024975.1.
- Flavin adenine dinucleotide oxidized + Hexanoyl-CoA (n-C6:0CoA) <-> Flavin adenine dinucleotide reduced + Trans-Hex-2-enoyl-CoA in the cytosol. Acyl-CoA dehydrogenase (hexanoyl-CoA) (EC 1.3.99.3), encoded by WP_015023807.1 or WP_015025889.1.
- (S)-3-Hydroxyhexanoyl-CoA <-> H2O + Trans-Hex-2-enoyl-CoA in the cytosol. 3-hydroxyacyl-CoA dehydratase (3-hydroxyhexanoyl-CoA) (EC 4.2.1.74), encoded by WP_015024477.1 or WP_015024975.1.
- Flavin adenine dinucleotide oxidized + Octanoyl-CoA (n-C8:0CoA) <-> Flavin adenine dinucleotide reduced + Trans-Oct-2-enoyl-CoA in the cytosol. Acyl-CoA dehydrogenase (octanoyl-CoA) (EC 1.3.99.3), encoded by WP_015023807.1.
- (S)-3-Hydroxyoctanoyl-CoA <-> H2O + Trans-Oct-2-enoyl-CoA in the cytosol. 3-hydroxyacyl-CoA dehydratase (3-hydroxyoctanoyl-CoA) (EC 4.2.1.74), encoded by WP_015024477.1 or WP_015024975.1.
- Dodecanoyl-CoA (n-C12:0CoA) + Flavin adenine dinucleotide oxidized -> Trans-Dodec-2-enoyl-CoA + Flavin adenine dinucleotide reduced in the cytosol. Acyl-CoA dehydrogenase (dodecanoyl-CoA) (EC 1.3.99.3), encoded by WP_015023807.1.
- (S)-3-Hydroxydodecanoyl-CoA <-> Trans-Dodec-2-enoyl-CoA + H2O in the cytosol. 3-hydroxyacyl-CoA dehydratase (3-hydroxydodecanoyl-CoA) (EC 4.2.1.74), encoded by WP_015024477.1 or WP_015024975.1.
- Flavin adenine dinucleotide oxidized + Tetradecanoyl-CoA (n-C14:0CoA) <-> Flavin adenine dinucleotide reduced + Trans-Tetradec-2-enoyl-CoA in the cytosol. Acyl-CoA dehydrogenase (tetradecanoyl-CoA) (EC 1.3.99.3), encoded by WP_015023807.1.
- Tetradecenoyl-CoA (n-C14:1CoA) <-> Trans-Tetradec-2-enoyl-CoA in the cytosol. 3-cis-2-trans-enoyl-CoA isomerase (EC 5.3.3.8), encoded by WP_015024477.1 or WP_015024975.1.
- (S)-3-Hydroxytetradecanoyl-CoA <-> H2O + Trans-Tetradec-2-enoyl-CoA in the cytosol. 3-hydroxyacyl-CoA dehydratase (3-hydroxytetradecanoyl-CoA) (EC 4.2.1.74), encoded by WP_015024477.1 or WP_015024975.1.
- Flavin adenine dinucleotide oxidized + Stearoyl-CoA (n-C18:0CoA) <-> Flavin adenine dinucleotide reduced + Trans-Octadec-2-enoyl-CoA in the cytosol. Acyl-CoA dehydrogenase (octadecanoyl-CoA), encoded by WP_015023807.1.
- Octadecenoyl-CoA (n-C18:1CoA) <-> Trans-Octadec-2-enoyl-CoA in the cytosol. 3-cis-2-trans-enoyl-CoA isomerase (EC 5.3.3.8), encoded by WP_015024477.1 or WP_015024975.1.
- (S)-3-Hydroxyoctadecanoyl-CoA <-> H2O + Trans-Octadec-2-enoyl-CoA in the cytosol. 3-hydroxyacyl-CoA dehydratase (3-hydroxyoctadecanoyl-CoA) (EC 4.2.1.134), encoded by WP_015024477.1 or WP_015024975.1.
- Hexadecenoyl-CoA (n-C16:1CoA) <-> Trans-Hexadec-2-enoyl-CoA in the cytosol. 3-cis-2-trans-enoyl-CoA isomerase (EC 5.3.3.8), encoded by WP_015024477.1 or WP_015024975.1.
- Flavin adenine dinucleotide oxidized + Palmitoyl-CoA (n-C16:0CoA) <-> Flavin adenine dinucleotide reduced + Trans-Hexadec-2-enoyl-CoA in the cytosol. Acyl-CoA dehydrogenase (hexadecanoyl-CoA) (EC 1.3.99.3), encoded by WP_015023807.1.
- (S)-3-Hydroxyhexadecanoyl-CoA <-> H2O + Trans-Hexadec-2-enoyl-CoA in the cytosol. 3-hydroxyacyl-CoA dehydratase (3-hydroxyhexadecanoyl-CoA) (EC 4.2.1.74), encoded by WP_015024477.1 or WP_015024975.1.
- 2 Acetyl-CoA <-> Acetoacetyl-CoA + Coenzyme A in the cytosol. Acetyl-CoA C-acetyltransferase (EC 2.3.1.9), encoded by WP_015022798.1 or WP_015023409.1 or WP_015025765.1.
- Acetoacetyl-CoA + H+ + Nicotinamide adenine dinucleotide - reduced <-> (S)-3-Hydroxybutanoyl-CoA + Nicotinamide adenine dinucleotide in the cytosol. 3-hydroxyacyl-CoA dehydrogenase (acetoacetyl-CoA) (EC 1.1.1.35), encoded by WP_015023188.1 or WP_015024975.1.
- (S)-3-Hydroxybutanoyl-CoA + Nicotinamide adenine dinucleotide -> Acetoacetyl-CoA + H+ + Nicotinamide adenine dinucleotide - reduced in the cytosol. 3-hydroxyacyl-CoA dehydrogenase (acetoacetyl-CoA) (EC 1.1.1.35), encoded by WP_015024975.1.
- Acetyl-CoA + Butanoyl-CoA <-> 3-Oxohexanoyl-CoA + Coenzyme A in the cytosol. Acetyl-CoA C-acyltransferase (butanoyl-CoA) (r) (EC 2.3.1.9), encoded by WP_015025765.1.
- 3-Oxohexanoyl-CoA + H+ + Nicotinamide adenine dinucleotide - reduced <-> (S)-3-Hydroxyhexanoyl-CoA + Nicotinamide adenine dinucleotide in the cytosol. 3-hydroxyacyl-CoA dehydrogenase (3-oxohexanoyl-CoA) (EC 1.1.1.35), encoded by WP_015023188.1 or WP_015024975.1 or WP_015025766.1.
- (S)-3-Hydroxyhexanoyl-CoA + Nicotinamide adenine dinucleotide -> 3-Oxohexanoyl-CoA + H+ + Nicotinamide adenine dinucleotide - reduced in the cytosol. 3-hydroxyacyl-CoA dehydrogenase (3-oxohexanoyl-CoA) (EC 1.1.1.35), encoded by WP_015024975.1.
- Acetyl-CoA + Hexanoyl-CoA (n-C6:0CoA) <-> 3-Oxooctanoyl-CoA + Coenzyme A in the cytosol. Acetyl-CoA C-acyltransferase (hexanoyl-CoA) (r) (EC 2.3.1.9), encoded by WP_015025765.1.
- 3-Oxooctanoyl-CoA + H+ + Nicotinamide adenine dinucleotide - reduced <-> (S)-3-Hydroxyoctanoyl-CoA + Nicotinamide adenine dinucleotide in the cytosol. 3-hydroxyacyl-CoA dehydrogenase (3-oxooctanoyl-CoA) (EC 1.1.1.35), encoded by WP_015023188.1 or WP_015024975.1 or WP_015025766.1.
- (S)-3-Hydroxyoctanoyl-CoA + Nicotinamide adenine dinucleotide -> 3-Oxooctanoyl-CoA + H+ + Nicotinamide adenine dinucleotide - reduced in the cytosol. 3-hydroxyacyl-CoA dehydrogenase (3-oxooctanoyl-CoA) (EC 1.1.1.35), encoded by WP_015024975.1.
- Acetyl-CoA + Octanoyl-CoA (n-C8:0CoA) <-> 3-Oxodecanoyl-CoA + Coenzyme A in the cytosol. Acetyl-CoA C-acyltransferase (octanoyl-CoA) (r) (EC 2.3.1.9), encoded by WP_015025765.1.
- 3-Oxodecanoyl-CoA + H+ + Nicotinamide adenine dinucleotide - reduced <-> (S)-3-Hydroxydecanoyl-CoA + Nicotinamide adenine dinucleotide in the cytosol. 3-hydroxyacyl-CoA dehydrogenase (3-oxodecanoyl-CoA) (EC 1.1.1.35), encoded by WP_015023188.1 or WP_015024975.1 or WP_015025766.1.
- (S)-3-Hydroxydecanoyl-CoA <-> Trans-Dec-2-enoyl-CoA + H2O in the cytosol. 3-hydroxyacyl-CoA dehydratase (3-hydroxydecanoyl-CoA) (EC 4.2.1.74), encoded by WP_015024477.1 or WP_015024975.1.
- Decanoyl-CoA (n-C10:0CoA) + Flavin adenine dinucleotide oxidized <-> Trans-Dec-2-enoyl-CoA + Flavin adenine dinucleotide reduced in the cytosol. Acyl-CoA dehydrogenase (decanoyl-CoA) (EC 1.3.99.3), encoded by WP_015023807.1.
- (S)-3-Hydroxydecanoyl-CoA + Nicotinamide adenine dinucleotide -> 3-Oxodecanoyl-CoA + H+ + Nicotinamide adenine dinucleotide - reduced in the cytosol. 3-hydroxyacyl-CoA dehydrogenase (3-oxodecanoyl-CoA) (EC 1.1.1.35), encoded by WP_015024975.1.
- 3-Oxododecanoyl-CoA + Coenzyme A -> Acetyl-CoA + Decanoyl-CoA (n-C10:0CoA) in the cytosol. Acetyl-CoA C-acyltransferase (decanoyl-CoA) (r) (EC 2.3.1.9), encoded by WP_015025765.1.
- Acetyl-CoA + Dodecanoyl-CoA (n-C12:0CoA) <-> 3-Oxotetradecanoyl-CoA + Coenzyme A in the cytosol. Acetyl-CoA C-acyltransferase (dodecanoyl-CoA) (r) (EC 2.3.1.9), encoded by WP_015025765.1.
- 3-Oxotetradecanoyl-CoA + H+ + Nicotinamide adenine dinucleotide - reduced <-> (S)-3-Hydroxytetradecanoyl-CoA + Nicotinamide adenine dinucleotide in the cytosol. 3-hydroxyacyl-CoA dehydrogenase (3-oxotetradecanoyl-CoA) (EC 1.1.1.35), encoded by WP_015023188.1 or WP_015024975.1 or WP_015025766.1.
- (S)-3-Hydroxytetradecanoyl-CoA + Nicotinamide adenine dinucleotide -> 3-Oxotetradecanoyl-CoA + H+ + Nicotinamide adenine dinucleotide - reduced in the cytosol. 3-hydroxyacyl-CoA dehydrogenase (3-oxotetradecanoyl-CoA) (EC 1.1.1.35), encoded by WP_015024975.1.
- Acetyl-CoA + Tetradecanoyl-CoA (n-C14:0CoA) <-> 3-Oxohexadecanoyl-CoA + Coenzyme A in the cytosol. Acetyl-CoA C-acyltransferase (tetradecanoyl-CoA) (r) (EC 2.3.1.9), encoded by WP_015025765.1.
- 3-Oxohexadecanoyl-CoA + H+ + Nicotinamide adenine dinucleotide - reduced <-> (S)-3-Hydroxyhexadecanoyl-CoA + Nicotinamide adenine dinucleotide in the cytosol. 3-hydroxyacyl-CoA dehydrogenase (3-oxohexadecanoyl-CoA) (EC 1.1.1.35), encoded by WP_015023188.1 or WP_015024975.1 or WP_015025766.1.
- (S)-3-Hydroxyhexadecanoyl-CoA + Nicotinamide adenine dinucleotide -> 3-Oxohexadecanoyl-CoA + H+ + Nicotinamide adenine dinucleotide - reduced in the cytosol. 3-hydroxyacyl-CoA dehydrogenase (3-oxohexadecanoyl-CoA) (EC 1.1.1.35), encoded by WP_015024975.1.
- 3-Oxooctadecanoyl-CoA + Coenzyme A <-> Acetyl-CoA + Palmitoyl-CoA (n-C16:0CoA) in the cytosol. Acetyl-CoA acyltransferase (hexadecanoyl-CoA), (r), no gene assigned.
- Acetyl-CoA + ATP + Bicarbonate -> ADP + H+ + Malonyl-CoA + Phosphate in the cytosol. Acetyl-CoA carboxylase (EC 6.4.1.2), encoded by (WP_015025449.1 and WP_015025451.1) or (WP_015022778.1 and WP_015024366.1 and WP_015024367.1 and WP_015024921.1).
- Acyl carrier protein + Malonyl-CoA <-> Coenzyme A + Malonyl-[acyl-carrier protein] in the cytosol. Malonyl-CoA-ACP transacylase (EC 2.3.1.86), encoded by WP_015024870.1.
- Acetyl-ACP + H+ + Malonyl-[acyl-carrier protein] -> Acyl carrier protein + Acetoacetyl-ACP + CO2 in the cytosol. Beta-ketoacyl-ACP synthase (EC 2.3.1.86), encoded by WP_015023864.1 or WP_015024450.1 or WP_015024943.1 or WP_015026033.1 or WP_041758114.1 or (WP_015024450.1 and WP_015026033.1).
- Acyl carrier protein + Acetyl-CoA <-> Acetyl-ACP + Coenzyme A in the cytosol. Acetyl-CoA ACP transacylase (EC 2.3.1.86), encoded by WP_015023864.1 or WP_015024450.1 or WP_015024943.1 or WP_015026033.1 or WP_041758114.1 or (WP_003443663.1 and WP_015024943.1).
- Acetyl-CoA + H+ + Malonyl-[acyl-carrier protein] -> Acetoacetyl-ACP + CO2 + Coenzyme A in the cytosol. Beta-ketoacyl-ACP synthase (2) (EC 2.3.1.180), encoded by WP_015024450.1 or WP_015024943.1 or WP_015026033.1 or (WP_015024450.1 and WP_015026033.1).
- Dodecanoyl-ACP (n-C12:0ACP) + 2 H+ + Malonyl-[acyl-carrier protein] + Nicotinamide adenine dinucleotide phosphate - reduced -> (R)-3-Hydroxytetradecanoyl-[acyl-carrier protein] + Acyl carrier protein + CO2 + Nicotinamide adenine dinucleotide phosphate in the cytosol. 3-hydroxy-myristoyl-ACP synthesis, encoded by (WP_015024450.1 and WP_015025937.1) or (WP_015025937.1 and WP_041758114.1) or (WP_015024450.1 and WP_015025937.1 and WP_015026033.1) or (WP_015024450.1 and WP_015026033.1 and WP_041758510.1).
- H+ + Malonyl-[acyl-carrier protein] -> Acetyl-ACP + CO2 in the cytosol. Malonyl-ACP decarboxylase (EC 4.1.1.87), encoded by WP_015024450.1 or WP_015024943.1 or WP_015026033.1 or WP_041758114.1.
- 3-Oxododecanoyl-CoA + H+ + Nicotinamide adenine dinucleotide - reduced <-> (S)-3-Hydroxydodecanoyl-CoA + Nicotinamide adenine dinucleotide in the cytosol. 3-hydroxyacyl-CoA dehydrogenase (3-oxododecanoyl-CoA) (EC 1.1.1.35), encoded by WP_015023188.1 or WP_015024975.1 or WP_015025766.1.
- (S)-3-Hydroxydodecanoyl-CoA + Nicotinamide adenine dinucleotide -> 3-Oxododecanoyl-CoA + H+ + Nicotinamide adenine dinucleotide - reduced in the cytosol. 3-hydroxyacyl-CoA dehydrogenase (3-oxododecanoyl-CoA) (EC 1.1.1.35), encoded by WP_015024975.1.
- 3-Oxooctadecanoyl-CoA + H+ + Nicotinamide adenine dinucleotide - reduced <-> (S)-3-Hydroxyoctadecanoyl-CoA + Nicotinamide adenine dinucleotide in the cytosol. 3-hydroxyacyl-CoA dehydrogenase (3-oxooctadecanoyl-CoA), peroxisomal (EC 1.1.1.35), encoded by WP_015023188.1 or WP_015024975.1.
- (S)-3-Hydroxyoctadecanoyl-CoA + Nicotinamide adenine dinucleotide -> 3-Oxooctadecanoyl-CoA + H+ + Nicotinamide adenine dinucleotide - reduced in the cytosol. 3-hydroxyacyl-CoA dehydrogenase (3-oxooctadecanoyl-CoA) (EC 1.1.1.35), encoded by WP_015024975.1.